Organism: Frankia alni ACN14a. Proteins placed by automatic annotation (unreviewed entries).

Sub-pathway: FMN from riboflavin (ATP route)
Step 1 of 1: riboflavin kinase (EC 2.7.1.26); FAD synthase (EC 2.7.7.2). Genes: ribF (FRAAL5755, Q0RDS9)
  riboflavin + ATP = FMN + ADP + H(+) [RHEA:14357]
  FMN + ATP + H(+) = FAD + diphosphate [RHEA:17237]

Pathway: FMN biosynthesis (cofactor biosynthesis) in Frankia alni ACN14a.
